boc
Organism: Danio rerio

Ligands in cell-cell communication lists:
dhh (Desert hedgehog protein (Fragment)): listed by ConnectomeDB2025; inferred from the human pair; PMID 20519495
ihhb (Indian hedgehog B protein): listed by ConnectomeDB2025; inferred from the human pair; PMID 20519495
shha (Sonic hedgehog protein): listed by ConnectomeDB2025; inferred from the human pair; PMID 16647304, 17086203